Organism: Lederbergia lenta NCTC4824, genome GCF_900478165.1 (Bacilli); 11 of 16 orthologous groups of one pathway present.

- RsmA, 16S rRNA A1518 and A1519 N6-dimethyltransferase RsmA/KsgA/DIM1 (COG0030; EC 2.1.1.182): DQN84_RS00245 (WP_066146167.1, 294 aa)
  adenosine(1518)/adenosine(1519) in 16S rRNA + 4 S-adenosyl-L-methionine = N(6)-dimethyladenosine(1518)/N(6)-dimethyladenosine(1519) in 16S rRNA + 4 S-adenosyl-L-homocysteine + 4 H(+)
- RsmB, 16S rRNA C967 or C1407 C5-methylase, RsmB/RsmF family (COG0144; EC 2.1.1.176): DQN84_RS13170 (WP_066139798.1, 445 aa)
  cytidine(967) in 16S rRNA + S-adenosyl-L-methionine = 5-methylcytidine(967) in 16S rRNA + S-adenosyl-L-homocysteine + H(+)
- RsmC, 16S rRNA G1207 or 23S rRNA G1835 methylase RsmC/RlmG (COG2813; EC 2.1.1.172;EC 2.1.1.174): DQN84_RS00630 (WP_066145193.1, 200 aa)
  guanosine(1207) in 16S rRNA + S-adenosyl-L-methionine = N(2)-methylguanosine(1207) in 16S rRNA + S-adenosyl-L-homocysteine + H(+); guanosine(1835) in 23S rRNA + S-adenosyl-L-methionine = N(2)-methylguanosine(1835) in 23S rRNA + S-adenosyl-L-homocysteine + H(+)
- RsmD, 16S rRNA G966 N2-methylase RsmD (COG0742; EC 2.1.1.171): DQN84_RS13480 (WP_066139981.1, 186 aa)
  guanosine(966) in 16S rRNA + S-adenosyl-L-methionine = N(2)-methylguanosine(966) in 16S rRNA + S-adenosyl-L-homocysteine + H(+)
- RsmE, 16S rRNA U1498 N3-methylase RsmE (COG1385; EC 2.1.1.193): DQN84_RS08010 (WP_066137373.1, 250 aa)
  uridine(1498) in 16S rRNA + S-adenosyl-L-methionine = N(3)-methyluridine(1498) in 16S rRNA + S-adenosyl-L-homocysteine + H(+)
- RsmG, 16S rRNA G527 N7-methylase RsmG (COG0357; EC 2.1.1.170): DQN84_RS20895 (WP_066144611.1, 238 aa)
  guanosine(527) in 16S rRNA + S-adenosyl-L-methionine = N(7)-methylguanosine(527) in 16S rRNA + S-adenosyl-L-homocysteine
- RmsH, 16S rRNA C1402 N4-methylase RsmH (COG0275; EC 2.1.1.199): DQN84_RS13395 (WP_066139931.1, 310 aa), DQN84_RS15450 (WP_066145576.1, 190 aa)
  cytidine(1402) in 16S rRNA + S-adenosyl-L-methionine = N(4)-methylcytidine(1402) in 16S rRNA + S-adenosyl-L-homocysteine + H(+)
- RsmI, 16S rRNA C1402 (ribose-2'-O) methylase RsmI (COG0313; EC 2.1.1.198): DQN84_RS00195 (WP_066146139.1, 293 aa)
  cytidine(1402) in 16S rRNA + S-adenosyl-L-methionine = 2'-O-methylcytidine(1402) in 16S rRNA + S-adenosyl-L-homocysteine + H(+)
- RimM, 16S rRNA maturation factor RimM (COG0806): DQN84_RS13050 (WP_066139737.1, 172 aa)
- RsuA, 16S rRNA U516 or 23S rRNA U2605 pseudouridylate synthase RsuA (COG1187; EC 5.4.99.19): DQN84_RS09060 (WP_066137662.1, 245 aa), DQN84_RS15395 (WP_066145547.1, 239 aa), DQN84_RS19950 (WP_066146497.1, 237 aa)
  uridine(516) in 16S rRNA = pseudouridine(516) in 16S rRNA
- YbeY, 16S rRNA maturation RNase YbeY (COG0319): DQN84_RS08075 (WP_066137395.1, 155 aa)
Not found in this genome: IMP4 (COG2136), Nop10 (COG2260), Tsr3 (COG2042), GAR1 (COG3277), RlmE (COG0293)

Pathway or system: 16S rRNA modification.
